# Leishmaniasis - Cebus imitator (Panamanian white-faced capuchin)
KEGG pathway cimi05140
Organism: Cebus imitator (Panamanian white-faced capuchin) (Eukaryotes > Animals > Mammals > Primates)
Genes are placed on KEGG's reference pathway by orthology. The organism may not use every step.
Class: Human Diseases > Infectious disease: parasitic

Interactions and regulation (reference wiring, genes placed by orthology):
Key: -> activation, -| inhibition, => induced expression, =| repressed expression, --- binding, -+- dissociation, ..> indirect effect, -/- lost interaction, ... state change.
TLR4/108282777 [TLR2] -> MYD88
TLR4/108282777 [TLR2] -> NOS2 (indirect effect)
MYD88 -> IRAK1/IRAK4
IRAK1/IRAK4 -> TRAF6
TRAF6 -> the complex of TAB1/TAB2 + MAP3K7
the complex of TAB1/TAB2 + MAP3K7 -> NFKBIB/NFKBIA (phosphorylation, indirect effect)
NFKBIB/NFKBIA -+- NFKB1/RELA
NFKB1/RELA => IL1A; IL1B; IL12A/IL12B; TNF
NOS2 -> Nitric oxide
IL4 -| NOS2 (indirect effect)
IL10 -| NOS2 (indirect effect)
C3 --- CR1
CR1 -> PTGS2 (indirect effect)
PTGS2 -> Prostaglandin E2
C3 --- ITGAM/ITGB2
ITGAM/ITGB2 -> PTGS2 (indirect effect)
TGFB1/TGFB2/TGFB3 -| NOS2 (indirect effect)
FCGR1A group (FCGR1A, FCGR2A, FCGR3A, 108297700 [FCGR1A]) -> MAPK11 group (MAPK11, MAPK12, MAPK13, MAPK14); PTGS2 (indirect effect)
MAPK11 group => NOS2; IL12A/IL12B
EEF1A2 group (EEF1A2, EEF1A1, 108292927 [EEF1A], 108298539 [EEF1A], 108298597 [EEF1A], 108299025 [EEF1A], 108301269 [EEF1A], 108301277 [EEF1A], 108309481 [EEF1A], 108310991 [EEF1A]) -> PTPN6
PTPN6 -| MAPK1/MAPK3; JAK1/JAK2 (dephosphorylation)
MAPK1/MAPK3 -> ELK1; JUN (phosphorylation)
ELK1 => FOS
JAK1/JAK2 -> STAT1 (phosphorylation)
STAT1 => NOS2; IL12A/IL12B; 108299883 [MHC2] group (108299883 [MHC2], 108300065 [MHC2], 108300066 [MHC2], 108300070 [MHC2], 108300073 [MHC2], 108300075 [MHC2], 108300083 [MHC2], 108300084 [MHC2], 108300085 [MHC2], 108300086 [MHC2], 108300087 [MHC2], 108300090 [MHC2], 108300091 [MHC2], 108300093 [MHC2], 119470189 [MHC2])
N-Acylsphingosine -| PRKCB
N-Acylsphingosine -| MAPK1/MAPK3 (indirect effect)
PRKCB -> the complex of NCF2/108285264 [NCF2] + NCF4 + NCF1
PRKCB -> MAPK1/MAPK3 (phosphorylation)
the complex of NCF2/108285264 [NCF2] + NCF4 + NCF1 -+- the complex of CYBB + 108314702 [CYBA]
IFNG --- the complex of IFNGR1 + IFNGR2
the complex of IFNGR1 + IFNGR2 --- JAK1/JAK2
the complex of IFNGR1 + IFNGR2 => 108299327 [MARCKSL1] (indirect effect)

Genes:
NFKB1 (108289254): nuclear factor NF-kappa-B p105 subunit isoform X1 [K02580]
NFKBIB (108287871): NF-kappa-B inhibitor beta isoform X4 [K02581]
TNF (108299857): tumor necrosis factor [K03156]
TRAF6 (108305750): TNF receptor-associated factor 6 isoform X1 [K03175; EC 2.3.2.27]
108292927: putative elongation factor 1-alpha-like 3 isoform X2 [K03231]
EEF1A2 (108293995): elongation factor 1-alpha 2 [K03231]
108298539: elongation factor 1-alpha 1-like [K03231]
108298597: elongation factor 1-alpha 1-like [K03231]
108299025: elongation factor 1-alpha 1-like [K03231]
EEF1A1 (108301242): elongation factor 1-alpha 1 [K03231]
108301269: elongation factor 1-alpha 1-like [K03231]
108301277: elongation factor 1-alpha 1-like [K03231]
108309481: putative elongation factor 1-alpha-like 3 [K03231]
108310991: putative elongation factor 1-alpha-like 3 [K03231]
C3 (108304218): complement C3 isoform X1 [K03990]
CR1 (108302105): complement component (3b/4b) receptor 1 [K04011]
MAPK1 (108296197): mitogen-activated protein kinase 1 [K04371; EC 2.7.11.24]
MAPK3 (108296669): mitogen-activated protein kinase 3 [K04371; EC 2.7.11.24]
ELK1 (108295535): ETS domain-containing protein Elk-1 [K04375]
FOS (108304440): proto-oncogene c-Fos [K04379]
IL1A (108318635): interleukin-1 alpha [K04383]
TAB1 (108315297): TGF-beta-activated kinase 1 and MAP3K7-binding protein 1 [K04403]
TAB2 (108287389): TGF-beta-activated kinase 1 and MAP3K7-binding protein 2 isoform X1 [K04404]
MAP3K7 (108311469): mitogen-activated protein kinase kinase kinase 7 isoform X1 [K04427; EC 2.7.11.25]
MAPK11 (108286818): mitogen-activated protein kinase 11 isoform X1 [K04441; EC 2.7.11.24]
MAPK12 (108286819): mitogen-activated protein kinase 12 isoform X1 [K04441; EC 2.7.11.24]
MAPK13 (108300002): mitogen-activated protein kinase 13 [K04441; EC 2.7.11.24]
MAPK14 (108300003): mitogen-activated protein kinase 14 isoform X1 [K04441; EC 2.7.11.24]
JAK2 (108281443): tyrosine-protein kinase JAK2 isoform X1 [K04447; EC 2.7.10.2]
JUN (108314896): transcription factor AP-1 [K04448]
IL1B (108318634): interleukin-1 beta [K04519]
IFNG (108291791): interferon gamma [K04687]
MYD88 (108289112): myeloid differentiation primary response protein MyD88 [K04729]
IRAK1 (108294753): interleukin-1 receptor-associated kinase 1 isoform X1 [K04730; EC 2.7.11.1]
IRAK4 (108305262): interleukin-1 receptor-associated kinase 4 isoform X1 [K04733; EC 2.7.11.1]
NFKBIA (108306065): NF-kappa-B inhibitor alpha [K04734]
RELA (108310400): transcription factor p65 isoform X2 [K04735]
IFNGR1 (108305706): interferon gamma receptor 1 isoform X1 [K05132]
IFNGR2 (108302512): interferon gamma receptor 2 isoform X1 [K05133]
IL12A (108284144): interleukin-12 subunit alpha [K05406]
IL12B (108285116): interleukin-12 subunit beta [K05425]
IL4 (108307166): interleukin-4 isoform X1 [K05430]
IL10 (108302085): interleukin-10 [K05443]
PTPN6 (108294988): tyrosine-protein phosphatase non-receptor type 6 isoform X1 [K05697; EC 3.1.3.48]
ITGB1 (108309195): integrin beta-1 isoform X1 [K05719]
ITGAM (108293916): integrin alpha-M isoform X1 [K06461]
FCGR3A (108293621): low affinity immunoglobulin gamma Fc region receptor III-A isoform X1 [K06463]
ITGB2 (108311252): integrin beta-2 [K06464]
FCGR2A (108293619): low affinity immunoglobulin gamma Fc region receptor II-a isoform X1 [K06472]
ITGA4 (108307357): integrin alpha-4 isoform X2 [K06483]
108297700: LOW QUALITY PROTEIN: high affinity immunoglobulin gamma Fc receptor IB [K06498]
FCGR1A (108316383): high affinity immunoglobulin gamma Fc receptor I [K06498]
108299883: LOW QUALITY PROTEIN: HLA class II histocompatibility antigen, DQ beta 2 chain-like [K06752]
108300065: HLA class II histocompatibility antigen, DP beta 1 chain isoform X1 [K06752]
108300066: HLA class II histocompatibility antigen, DP alpha 1 chain [K06752]
108300070: HLA class II histocompatibility antigen, DO alpha chain [K06752]
108300073: HLA class II histocompatibility antigen, DM alpha chain [K06752]
108300075: HLA class II histocompatibility antigen, DM beta chain [K06752]
108300083: HLA class II histocompatibility antigen, DQ beta 1 chain isoform X1 [K06752]
108300084: HLA class II histocompatibility antigen, DQ beta 1 chain-like isoform X1 [K06752]
108300085: HLA class II histocompatibility antigen, DQ alpha 2 chain [K06752]
108300086: HLA class II histocompatibility antigen, DQ alpha 1 chain [K06752]
108300087: HLA class II histocompatibility antigen, DQ alpha 2 chain-like [K06752]
108300090: HLA class II histocompatibility antigen, DR beta 3 chain isoform X1 [K06752]
108300091: HLA class II histocompatibility antigen, DRB1 beta chain [K06752]
108300093: HLA class II histocompatibility antigen, DR alpha chain [K06752]
119470189: HLA class II histocompatibility antigen, DO beta chain isoform X1 [K06752]
108314702: cytochrome b-245, alpha polypeptide [K08009]
108285264: neutrophil cytosolic factor 2 [K08010]
NCF2 (108301258): neutrophil cytosol factor 2 isoform X1 [K08010]
NCF1 (108314429): neutrophil cytosol factor 1 isoform X1 [K08011]
NCF4 (108289458): neutrophil cytosol factor 4 [K08012]
108282777: toll-like receptor 2 [K10159]
TLR4 (108286470): toll-like receptor 4 isoform X1 [K10160]
JAK1 (108313230): tyrosine-protein kinase JAK1 [K11217; EC 2.7.10.2]
STAT1 (108284049): signal transducer and activator of transcription 1-alpha/beta [K11220]
PTGS2 (108301379): prostaglandin G/H synthase 2 [K11987; EC 1.14.99.1]
NOS2 (108296912): nitric oxide synthase, inducible [K13241; EC 1.14.13.39]
TGFB1 (108285710): transforming growth factor beta-1 proprotein [K13375]
TGFB2 (108302657): transforming growth factor beta-2 proprotein isoform X1 [K13376]
TGFB3 (108304431): transforming growth factor beta-3 proprotein isoform X1 [K13377]
108299327: MARCKS-related protein [K13536]
PRKCB (108308532): protein kinase C beta type isoform X1 [K19662; EC 2.7.11.13]
CYBB (108297293): NADPH oxidase 2 [K21421; EC 1.-.-.-]
